# Thiamine metabolism - Borreliella spielmanii
KEGG pathway bspi00730
Organism: Borreliella spielmanii (Prokaryotes > Bacteria > Spirochaetota > Borreliella)
Projected from a reference pathway through KEGG orthologs, so not all of it need apply to this organism.
Class: Metabolism > Metabolism of cofactors and vitamins

## Reactions
* Thiamin monophosphate => Thiamine. Thiamin monophosphate + H2O <=> Thiamine + Orthophosphate (R02135, EC 3.1.3.100). Catalysed by ribosome biogenesis GTPase / thiamine phosphate phosphatase: rsgA (QIA25_01095).
* Thiamin diphosphate => Thiamin monophosphate. Thiamin diphosphate + H2O <=> Thiamin monophosphate + Orthophosphate (R00615, EC 3.6.1.-). Catalysed by ribosome biogenesis GTPase / thiamine phosphate phosphatase: rsgA.
* Thiamin diphosphate => Thiamin triphosphate. Thiamin diphosphate + ADP <=> Thiamin triphosphate + AMP (R11319, EC 2.7.4.3). Catalysed by adenylate kinase: QIA25_02655.
